Urate degradation in Nesterenkonia aurantiaca

Class: Purine metabolism. Proteins placed by automatic annotation (unreviewed entries).

Sub-pathway: (S)-allantoin from urate
Step 1 of 3: factor independent urate hydroxylase (EC 1.7.3.3). Genes: EV640_101142 (A0A4R7G7B8)
  urate + O2 + H2O = 5-hydroxyisourate + H2O2 [RHEA:21368]
